Organism: Mannheimia varigena USDA-ARS-USMARC-1296. Proteins placed by automatic annotation (unreviewed entries).

Sub-pathway: L-leucine from 3-methyl-2-oxobutanoate
Step 1 of 4: 2-isopropylmalate synthase (EC 2.3.3.13). Genes: leuA (X808_13870, W0QAI9)
  3-methyl-2-oxobutanoate + acetyl-CoA + H2O = (2S)-2-isopropylmalate + CoA + H(+) [RHEA:21524]
Step 2 of 4: 3-isopropylmalate dehydratase (EC 4.2.1.33). Genes: leuC (X808_4180, W0Q8Q3), leuD (X808_4170, W0QAS3)
  (2R,3S)-3-isopropylmalate = (2S)-2-isopropylmalate [RHEA:32287]
Step 3 of 4: 3-isopropylmalate dehydrogenase (EC 1.1.1.85). Genes: leuB (X808_11820, W0QCY8)
  (2R,3S)-3-isopropylmalate + NAD(+) = 4-methyl-2-oxopentanoate + CO2 + NADH [RHEA:32271]
Step 4 of 4: branched-chain-amino-acid transaminase (EC 2.6.1.42). Genes: X808_5940 (W0Q9Y9)
  L-leucine + 2-oxoglutarate = 4-methyl-2-oxopentanoate + L-glutamate [RHEA:18321]
  L-valine + 2-oxoglutarate = 3-methyl-2-oxobutanoate + L-glutamate [RHEA:24813]
  L-isoleucine + 2-oxoglutarate = (S)-3-methyl-2-oxopentanoate + L-glutamate [RHEA:24801]

Pathway: L-leucine biosynthesis (amino-acid biosynthesis) in Mannheimia varigena USDA-ARS-USMARC-1296.
